Organism: Moraxella caprae. Proteins placed by automatic annotation (unreviewed entries).

Member: glucosamine-1-phosphate N-acetyltransferase (EC 2.3.1.157); UDP-N-acetylglucosamine diphosphorylase (EC 2.7.7.23). Genes: glmU (NCTC12877_02562, A0A378R4N1)
  alpha-D-glucosamine 1-phosphate + acetyl-CoA = N-acetyl-alpha-D-glucosamine 1-phosphate + CoA + H(+) [RHEA:13725]
  N-acetyl-alpha-D-glucosamine 1-phosphate + UTP + H(+) = UDP-N-acetyl-alpha-D-glucosamine + diphosphate [RHEA:13509]
Member: UDP-3-O-(3-hydroxymyristoyl)glucosamine N-acyltransferase (EC 2.3.1.191). Genes: lpxD (NCTC12877_02631, A0A378R3M2)
  a UDP-3-O-[(3R)-3-hydroxyacyl]-alpha-D-glucosamine + a (3R)-hydroxyacyl-[ACP] = a UDP-2-N,3-O-bis[(3R)-3-hydroxyacyl]-alpha-D-glucosamine + holo-[ACP] + H(+) [RHEA:53836]

Pathway: LPS lipid A biosynthesis (bacterial outer membrane biogenesis) in Moraxella caprae.
